One subsystem of AGORA2 Lachnospira pectinoschiza ERR1022401, a genome-scale metabolic model of Lachnospira pectinoschiza ERR1022401, version 2.01: 145 reactions and 19 genes (part 2 of 2).
Reactions are grouped by the subsystem they have in other AGORA2 strains.

reaction | equation | compartment | EC | gene rule | PMID
anteisoheptadecanoyl-glycerol-3-phosphate O-acyltransferase | fa12coa,Anteiso-C17:0 CoA Anteisoheptadecanoyl-CoA + Glycerol 3-phosphate → 1-anteisoheptadecanoyl-sn-glycerol 3-phosphate (14-methyl-hexadecanoyl, anteiso-C17) + Coenzyme A | cytoplasm | 2.3.1.15 | ERR1022401.contigs.RAST.CDS.1017 and ERR1022401.contigs.RAST.CDS.1042 | -
anteisoheptadecanoyl-1-acylglycerol-3-phosphate O-acyltransferase | 1-anteisoheptadecanoyl-sn-glycerol 3-phosphate (14-methyl-hexadecanoyl, anteiso-C17) + fa12coa,Anteiso-C17:0 CoA Anteisoheptadecanoyl-CoA → Coenzyme A + 1,2-dianteisoheptadecanoyl-sn-glycerol 3-phosphate (14-methyl-hexadecanoyl, anteiso-C17) | cytoplasm | 2.3.1.51 | ERR1022401.contigs.RAST.CDS.495 | -
anteisoheptadecanoyl-phosphatidate cytidylyltransferase | CTP + proton + 1,2-dianteisoheptadecanoyl-sn-glycerol 3-phosphate (14-methyl-hexadecanoyl, anteiso-C17) → CDP-1,2-dianteisoheptadecanoylglycerol (14-methyl-hexadecanoyl, anteiso-C17) + Diphosphate | cytoplasm | 2.7.7.41 | ERR1022401.contigs.RAST.CDS.897 | -
anteisoheptadecanoyl-CDPdiacylglycerolsn-glycerol-3-phosphate 3-phosphatidyltransferase | CDP-1,2-dianteisoheptadecanoylglycerol (14-methyl-hexadecanoyl, anteiso-C17) + Glycerol 3-phosphate → CMP + proton + Phosphatidylglycerophosphate (14-methyl-hexadecanoyl, anteiso-C17) | cytoplasm | 2.7.8.5 | ERR1022401.contigs.RAST.CDS.2778 or ERR1022401.contigs.RAST.CDS.1102 or ERR1022401.contigs.RAST.CDS.2003 | -
anteisoheptadecanoyl-Phosphatidylglycerophosphate phosphohydrolase | Water + Phosphatidylglycerophosphate (14-methyl-hexadecanoyl, anteiso-C17) → Phosphatidylglycerol (14-methyl-hexadecanoyl, anteiso-C17) + hydrogenphosphate | cytoplasm | 3.1.3.27 | ERR1022401.contigs.RAST.CDS.2085 or ERR1022401.contigs.RAST.CDS.996 | -
anteisoheptadecanoyl-CDPdiacylglycerol-serine O-phosphatidyltransferase | CDP-1,2-dianteisoheptadecanoylglycerol (14-methyl-hexadecanoyl, anteiso-C17) + L-serine → CMP + proton + Phosphatidylserine (14-methyl-hexadecanoyl, anteiso-C17) | cytoplasm | 2.7.8.8 | - | -
anteisoheptadecanoyl-phosphatidylserine decarboxylase | proton + Phosphatidylserine (14-methyl-hexadecanoyl, anteiso-C17) → Carbon dioxide + Phosphatidylethanolamine (14-methyl-hexadecanoyl, anteiso-C17) | cytoplasm | 4.1.1.65 | - | -
isotetradecanoyl-glycerol-3-phosphate O-acyltransferase | Glycerol 3-phosphate + proton + fa1coa,Iso-C14:0 CoA Isotetradecanoyl-CoA → 1-isotetradecanoyl-sn-glycerol 3-phosphate (12-methyl-tridecanoyl, iso-C14) + Coenzyme A | cytoplasm | 2.3.1.15 | ERR1022401.contigs.RAST.CDS.1017 and ERR1022401.contigs.RAST.CDS.1042 | -
isotetradecanoyl-1-acylglycerol-3-phosphate O-acyltransferase | 1-isotetradecanoyl-sn-glycerol 3-phosphate (12-methyl-tridecanoyl, iso-C14) + fa1coa,Iso-C14:0 CoA Isotetradecanoyl-CoA → Coenzyme A + proton + 1,2-diisotetradecanoyl-sn-glycerol 3-phosphate (12-methyl-tridecanoyl, iso-C14) | cytoplasm | 2.3.1.51 | ERR1022401.contigs.RAST.CDS.495 | -
isotetradecanoyl-phosphatidate cytidylyltransferase | CTP + proton + 1,2-diisotetradecanoyl-sn-glycerol 3-phosphate (12-methyl-tridecanoyl, iso-C14) → CDP-1,2-diisotetradecanoylglycerol (12-methyl-tridecanoyl, iso-C14) + Diphosphate | cytoplasm | 2.7.7.41 | ERR1022401.contigs.RAST.CDS.897 | -
isotetradecanoyl-CDPdiacylglycerolsn-glycerol-3-phosphate 3-phosphatidyltransferase | CDP-1,2-diisotetradecanoylglycerol (12-methyl-tridecanoyl, iso-C14) + Glycerol 3-phosphate → CMP + proton + Phosphatidylglycerophosphate (12-methyltridecanoyl, iso-C14) | cytoplasm | 2.7.8.5 | ERR1022401.contigs.RAST.CDS.2778 or ERR1022401.contigs.RAST.CDS.1102 or ERR1022401.contigs.RAST.CDS.2003 | -
isotetradecanoyl-Phosphatidylglycerophosphate phosphohydrolase | Water + Phosphatidylglycerophosphate (12-methyltridecanoyl, iso-C14) → Phosphatidylglycerol (12-methyltridecanoyl, iso-C14) + hydrogenphosphate | cytoplasm | 3.1.3.27 | ERR1022401.contigs.RAST.CDS.996 or ERR1022401.contigs.RAST.CDS.2085 | -
isopentadecanoyl-glycerol-3-phosphate O-acyltransferase | Glycerol 3-phosphate + proton + fa3coa,Iso-C15:0 CoA Isopentadecanoyl-CoA → 1-isopentadecanoyl-sn-glycerol 3-phosphate (13-methyl-tetradecanoyl, iso-C15) + Coenzyme A | cytoplasm | 2.3.1.15 | ERR1022401.contigs.RAST.CDS.1042 and ERR1022401.contigs.RAST.CDS.1017 | -
isopentadecanoyl-1-acylglycerol-3-phosphate O-acyltransferase | 1-isopentadecanoyl-sn-glycerol 3-phosphate (13-methyl-tetradecanoyl, iso-C15) + fa3coa,Iso-C15:0 CoA Isopentadecanoyl-CoA → Coenzyme A + proton + 1,2-diisopentadecanoyl-sn-glycerol 3-phosphate (13-methyl-tetradecanoyl, iso-C15) | cytoplasm | 2.3.1.51 | ERR1022401.contigs.RAST.CDS.495 | -
isopentadecanoyl-phosphatidate cytidylyltransferase | CTP + proton + 1,2-diisopentadecanoyl-sn-glycerol 3-phosphate (13-methyl-tetradecanoyl, iso-C15) → CDP-1,2-diisopentadecanoylglycerol (13-methyl-tetradecanoyl, iso-C15) + Diphosphate | cytoplasm | 2.7.7.41 | ERR1022401.contigs.RAST.CDS.897 | -
isopentadecanoyl-CDPdiacylglycerolsn-glycerol-3-phosphate 3-phosphatidyltransferase | CDP-1,2-diisopentadecanoylglycerol (13-methyl-tetradecanoyl, iso-C15) + Glycerol 3-phosphate → CMP + proton + Phosphatidylglycerophosphate (13-methyltetradecanoyl, iso-C15) | cytoplasm | 2.7.8.5 | ERR1022401.contigs.RAST.CDS.2003 or ERR1022401.contigs.RAST.CDS.2778 or ERR1022401.contigs.RAST.CDS.1102 | -
isopentadecanoyl-Phosphatidylglycerophosphate phosphohydrolase | Water + Phosphatidylglycerophosphate (13-methyltetradecanoyl, iso-C15) → Phosphatidylglycerol (13-methyltetradecanoyl, iso-C15) + hydrogenphosphate | cytoplasm | 3.1.3.27 | ERR1022401.contigs.RAST.CDS.2085 or ERR1022401.contigs.RAST.CDS.996 | -
isohexadecanoyl-glycerol-3-phosphate O-acyltransferase | Glycerol 3-phosphate + proton + fa6coa,Iso-C16:0 CoA Isohexadecanoyl-CoA → 1-isohexadecanoyl-sn-glycerol 3-phosphate (14-methyl-pentadecanoyl, iso-C16) + Coenzyme A | cytoplasm | 2.3.1.15 | ERR1022401.contigs.RAST.CDS.1042 and ERR1022401.contigs.RAST.CDS.1017 | -
isohexadecanoyl-1-acylglycerol-3-phosphate O-acyltransferase | 1-isohexadecanoyl-sn-glycerol 3-phosphate (14-methyl-pentadecanoyl, iso-C16) + fa6coa,Iso-C16:0 CoA Isohexadecanoyl-CoA → Coenzyme A + proton + 1,2-diisohexadecanoyl-sn-glycerol 3-phosphate (14-methyl-pentadecanoyl, iso-C16) | cytoplasm | 2.3.1.51 | ERR1022401.contigs.RAST.CDS.495 | -
isohexadecanoyl-phosphatidate cytidylyltransferase | CTP + proton + 1,2-diisohexadecanoyl-sn-glycerol 3-phosphate (14-methyl-pentadecanoyl, iso-C16) → CDP-1,2-diisohexadecanoylglycerol (14-methyl-pentadecanoyl, iso-C16) + Diphosphate | cytoplasm | 2.7.7.41 | ERR1022401.contigs.RAST.CDS.897 | -
isohexadecanoyl-CDPdiacylglycerolsn-glycerol-3-phosphate 3-phosphatidyltransferase | CDP-1,2-diisohexadecanoylglycerol (14-methyl-pentadecanoyl, iso-C16) + Glycerol 3-phosphate → CMP + proton + Phosphatidylglycerophosphate (14-methylpentadecanoyl, iso-C16) | cytoplasm | 2.7.8.5 | ERR1022401.contigs.RAST.CDS.1102 or ERR1022401.contigs.RAST.CDS.2778 or ERR1022401.contigs.RAST.CDS.2003 | -
isohexadecanoyl-Phosphatidylglycerophosphate phosphohydrolase | Water + Phosphatidylglycerophosphate (14-methylpentadecanoyl, iso-C16) → Phosphatidylglycerol (14-methylpentadecanoyl, iso-C16) + hydrogenphosphate | cytoplasm | 3.1.3.27 | ERR1022401.contigs.RAST.CDS.2085 or ERR1022401.contigs.RAST.CDS.996 | -
isoheptadecanoyl-glycerol-3-phosphate O-acyltransferase | Glycerol 3-phosphate + fa11coa, Iso-C17:0 CoA Isoheptadecanoyl-CoA → 1-isoheptadecanoyl-sn-glycerol 3-phosphate (15-methyl-hexadecanoyl, iso-C17) + Coenzyme A | cytoplasm | 2.3.1.15 | ERR1022401.contigs.RAST.CDS.1042 and ERR1022401.contigs.RAST.CDS.1017 | -
isoheptadecanoyl-1-acylglycerol-3-phosphate O-acyltransferase | 1-isoheptadecanoyl-sn-glycerol 3-phosphate (15-methyl-hexadecanoyl, iso-C17) + fa11coa, Iso-C17:0 CoA Isoheptadecanoyl-CoA → Coenzyme A + 1,2-diisoheptadecanoyl-sn-glycerol 3-phosphate (15-methyl-hexadecanoyl, iso-C17) | cytoplasm | 2.3.1.51 | ERR1022401.contigs.RAST.CDS.495 | -
isoheptadecanoyl-phosphatidate cytidylyltransferase | CTP + proton + 1,2-diisoheptadecanoyl-sn-glycerol 3-phosphate (15-methyl-hexadecanoyl, iso-C17) → CDP-1,2-diisoheptadecanoylglycerol (15-methyl-hexadecanoyl, iso-C17) + Diphosphate | cytoplasm | 2.7.7.41 | ERR1022401.contigs.RAST.CDS.897 | -
isoheptadecanoyl-CDPdiacylglycerolsn-glycerol-3-phosphate 3-phosphatidyltransferase | CDP-1,2-diisoheptadecanoylglycerol (15-methyl-hexadecanoyl, iso-C17) + Glycerol 3-phosphate → CMP + proton + Phosphatidylglycerophosphate (15-methyl-hexadecanoyl, iso-C17) | cytoplasm | 2.7.8.5 | ERR1022401.contigs.RAST.CDS.2003 or ERR1022401.contigs.RAST.CDS.2778 or ERR1022401.contigs.RAST.CDS.1102 | -
isoheptadecanoyl-Phosphatidylglycerophosphate phosphohydrolase | Water + Phosphatidylglycerophosphate (15-methyl-hexadecanoyl, iso-C17) → Phosphatidylglycerol (15-methyl-hexadecanoyl, iso-C17) + hydrogenphosphate | cytoplasm | 3.1.3.27 | ERR1022401.contigs.RAST.CDS.996 or ERR1022401.contigs.RAST.CDS.2085 | -
isoheptadecanoyl-CDPdiacylglycerol-serine O-phosphatidyltransferase | CDP-1,2-diisoheptadecanoylglycerol (15-methyl-hexadecanoyl, iso-C17) + L-serine → CMP + proton + Phosphatidylserine (15-methyl-hexadecanoyl, iso-C17) | cytoplasm | 2.7.8.8 | - | -
isoheptadecanoyl-phosphatidylserine decarboxylase | proton + Phosphatidylserine (15-methyl-hexadecanoyl, iso-C17) → Carbon dioxide + Phosphatidylethanolamine (15-methyl-hexadecanoyl, iso-C17) | cytoplasm | 4.1.1.65 | - | -
glycerol-3-phosphate cytidylyltransferase | CTP + Glycerol 3-phosphate + proton → CDPglycerol + Diphosphate | cytoplasm | 2.7.7.39 | ERR1022401.contigs.RAST.CDS.2249 | -
Glycerol-3-Phosphate Dehydrogenase (NAD) | Glycerol 3-phosphate + Nicotinamide adenine dinucleotide ⇌ Dihydroxyacetone phosphate + proton + Nicotinamide adenine dinucleotide - reduced | cytoplasm | 1.1.1.94 | ERR1022401.contigs.RAST.CDS.1016 | -
glycerol-3-phosphate dehydrogenase (NADP) | Glycerol 3-phosphate + Nicotinamide adenine dinucleotide phosphate → Dihydroxyacetone phosphate + proton + Nicotinamide adenine dinucleotide phosphate - reduced | cytoplasm | 1.1.1.94 | ERR1022401.contigs.RAST.CDS.1016 | -
Glycerophosphodiester Phosphodiesterase (Glycerophosphocholine) | sn-Glycero-3-phosphocholine + Water → Choline + Glycerol 3-phosphate + proton | cytoplasm | 3.1.4.2, 3.1.4.46 | ERR1022401.contigs.RAST.CDS.2005 | -
Lysophospholipase L1 (2-acylglycerophosphoethanolamine, n-C12:0) | 1-Acyl-sn-glycero-3-phosphoethanolamine (n-C12:0) + Water → laurate + sn-Glycero-3-phosphoethanolamine + proton | cytoplasm | 3.1.1.5 | ERR1022401.contigs.RAST.CDS.1714 | -
Glycerophosphodiester phosphodiesterase (Glycerophosphoethanolamine) | sn-Glycero-3-phosphoethanolamine + Water → Ethanolamine + Glycerol 3-phosphate + proton | cytoplasm | 3.1.4.46 | ERR1022401.contigs.RAST.CDS.2005 | -
Lysophospholipase L1 (2-acylglycerophosphoethanolamine, n-C14:0) | 1-Acyl-sn-glycero-3-phosphoethanolamine (n-C14:0) + Water → sn-Glycero-3-phosphoethanolamine + proton + tetradecanoate (n-C14:0) | cytoplasm | 3.1.1.5 | ERR1022401.contigs.RAST.CDS.1714 | -
Lysophospholipase L1 (2-acylglycerophosphoethanolamine, n-C14:1) | 1-Acyl-sn-glycero-3-phosphoethanolamine (n-C14:1) + Water → sn-Glycero-3-phosphoethanolamine + proton + tetradecenoate (n-C14:1) | cytoplasm | 3.1.1.5 | ERR1022401.contigs.RAST.CDS.1714 | -
Lysophospholipase L1 (2-acylglycerophosphoethanolamine, n-C16:0) | 1-Acyl-sn-glycero-3-phosphoethanolamine (n-C16:0) + Water → sn-Glycero-3-phosphoethanolamine + proton + Hexadecanoate (n-C16:0) | cytoplasm | 3.1.1.5 | ERR1022401.contigs.RAST.CDS.1714 | -
Lysophospholipase L1 (2-acylglycerophosphoethanolamine, n-C16:1) | 1-Acyl-sn-glycero-3-phosphoethanolamine (n-C16:1) + Water → sn-Glycero-3-phosphoethanolamine + proton + Hexadecenoate (n-C16:1) | cytoplasm | 3.1.1.5 | ERR1022401.contigs.RAST.CDS.1714 | -
Lysophospholipase L1 (2-acylglycerophosphoethanolamine, n-C18:0) | 1-Acyl-sn-glycero-3-phosphoethanolamine (n-C18:0) + Water → sn-Glycero-3-phosphoethanolamine + proton + octadecanoate (n-C18:0) | cytoplasm | 3.1.1.5 | ERR1022401.contigs.RAST.CDS.1714 | -
Lysophospholipase L1 (2-acylglycerophosphoethanolamine, n-C18:1) | 1-Acyl-sn-glycero-3-phosphoethanolamine (n-C18:1) + Water → sn-Glycero-3-phosphoethanolamine + proton + octadecenoate (n-C18:1) | cytoplasm | 3.1.1.5 | ERR1022401.contigs.RAST.CDS.1714 | -
Lysophospholipase L1 (2-acylglycerophosphoglycerol, n-C12:0) | 1-Acyl-sn-glycero-3-phosphoglycerol (n-C12:0) + Water → laurate + Glycerophosphoglycerol + proton | cytoplasm | 3.1.1.5 | ERR1022401.contigs.RAST.CDS.1714 | -
Glycerophosphodiester phosphodiesterase (Glycerophosphoglycerol) | Glycerophosphoglycerol + Water → Glycerol 3-phosphate + Glycerol + proton | cytoplasm | 3.1.4.46 | ERR1022401.contigs.RAST.CDS.2005 | -
Lysophospholipase L1 (2-acylglycerophosphoglycerol, n-C14:0) | 1-Acyl-sn-glycero-3-phosphoglycerol (n-C14:0) + Water → Glycerophosphoglycerol + proton + tetradecanoate (n-C14:0) | cytoplasm | 3.1.1.5 | ERR1022401.contigs.RAST.CDS.1714 | -
Lysophospholipase L1 (2-acylglycerophosphoglycerol, n-C14:1) | 1-Acyl-sn-glycero-3-phosphoglycerol (n-C14:1) + Water → Glycerophosphoglycerol + proton + tetradecenoate (n-C14:1) | cytoplasm | 3.1.1.5 | ERR1022401.contigs.RAST.CDS.1714 | -
Lysophospholipase L1 (2-acylglycerophosphoglycerol, n-C16:0) | 1-Acyl-sn-glycero-3-phosphoglycerol (n-C16:0) + Water → Glycerophosphoglycerol + proton + Hexadecanoate (n-C16:0) | cytoplasm | 3.1.1.5 | ERR1022401.contigs.RAST.CDS.1714 | -
Lysophospholipase L1 (2-acylglycerophosphoglycerol, n-C16:1) | 1-Acyl-sn-glycero-3-phosphoglycerol (n-C16:1) + Water → Glycerophosphoglycerol + proton + Hexadecenoate (n-C16:1) | cytoplasm | 3.1.1.5 | ERR1022401.contigs.RAST.CDS.1714 | -
Lysophospholipase L1 (2-acylglycerophosphoglycerol, n-C18:0) | 1-Acyl-sn-glycero-3-phosphoglycerol (n-C18:0) + Water → Glycerophosphoglycerol + proton + octadecanoate (n-C18:0) | cytoplasm | 3.1.1.5 | ERR1022401.contigs.RAST.CDS.1714 | -
Lysophospholipase L1 (2-acylglycerophosphoglycerol, n-C18:1) | 1-Acyl-sn-glycero-3-phosphoglycerol (n-C18:1) + Water → Glycerophosphoglycerol + proton + octadecenoate (n-C18:1) | cytoplasm | 3.1.1.5 | ERR1022401.contigs.RAST.CDS.1714 | -
Lysophospholipase L2 (2-acylglycerophosphotidate, n-C12:0) | 2-dodecanoyl-sn-glycerol 3-phosphate + Water → laurate + Glycerol 3-phosphate + 2 proton | cytoplasm | 3.1.1.5 | ERR1022401.contigs.RAST.CDS.1714 | -
Lysophospholipase L2 (2-acylglycerophosphotidate, n-C14:0) | 2-tetradecanoyl-sn-glycerol 3-phosphate + Water → Glycerol 3-phosphate + 2 proton + tetradecanoate (n-C14:0) | cytoplasm | 3.1.1.5 | ERR1022401.contigs.RAST.CDS.1714 | -
Lysophospholipase L2 (2-acylglycerophosphotidate, n-C14:1) | 2-tetradec-7-enoyl-sn-glycerol 3-phosphate + Water → Glycerol 3-phosphate + 2 proton + tetradecenoate (n-C14:1) | cytoplasm | 3.1.1.5 | ERR1022401.contigs.RAST.CDS.1714 | -
Lysophospholipase L2 (2-acylglycerophosphotidate, n-C16:0) | 2-hexadecanoyl-sn-glycerol 3-phosphate + Water → Glycerol 3-phosphate + 2 proton + Hexadecanoate (n-C16:0) | cytoplasm | 3.1.1.5 | ERR1022401.contigs.RAST.CDS.1714 | -
Lysophospholipase L2 (2-acylglycerophosphotidate, n-C16:1) | 2-hexadec-9-enoyl-sn-glycerol 3-phosphate + Water → Glycerol 3-phosphate + 2 proton + Hexadecenoate (n-C16:1) | cytoplasm | 3.1.1.5 | ERR1022401.contigs.RAST.CDS.1714 | -
Lysophospholipase L2 (2-acylglycerophosphotidate, n-C18:0) | 2-octadecanoyl-sn-glycerol 3-phosphate + Water → Glycerol 3-phosphate + 2 proton + octadecanoate (n-C18:0) | cytoplasm | 3.1.1.5 | ERR1022401.contigs.RAST.CDS.1714 | -
Lysophospholipase L2 (2-acylglycerophosphotidate, n-C18:1) | 2-octadec-11-enoyl-sn-glycerol 3-phosphate + Water → Glycerol 3-phosphate + 2 proton + octadecenoate (n-C18:1) | cytoplasm | 3.1.1.5 | ERR1022401.contigs.RAST.CDS.1714 | -
Lysophospholipase L2 (2-acylglycerophosphoethanolamine, n-C12:0) | 2-Acyl-sn-glycero-3-phosphoethanolamine (n-C12:0) + Water → laurate + sn-Glycero-3-phosphoethanolamine + proton | cytoplasm | 3.1.1.5 | ERR1022401.contigs.RAST.CDS.1714 | -
Lysophospholipase L2 (2-acylglycerophosphoethanolamine, n-C14:0) | 2-Acyl-sn-glycero-3-phosphoethanolamine (n-C14:0) + Water → sn-Glycero-3-phosphoethanolamine + proton + tetradecanoate (n-C14:0) | cytoplasm | 3.1.1.5 | ERR1022401.contigs.RAST.CDS.1714 | -
Lysophospholipase L2 (2-acylglycerophosphoethanolamine, n-C14:1) | 2-Acyl-sn-glycero-3-phosphoethanolamine (n-C14:1) + Water → sn-Glycero-3-phosphoethanolamine + proton + tetradecenoate (n-C14:1) | cytoplasm | 3.1.1.5 | ERR1022401.contigs.RAST.CDS.1714 | -
Lysophospholipase L2 (2-acylglycerophosphoethanolamine, n-C16:0) | 2-Acyl-sn-glycero-3-phosphoethanolamine (n-C16:0) + Water → sn-Glycero-3-phosphoethanolamine + proton + Hexadecanoate (n-C16:0) | cytoplasm | 3.1.1.5 | ERR1022401.contigs.RAST.CDS.1714 | -
Lysophospholipase L2 (2-acylglycerophosphoethanolamine, n-C16:1) | 2-Acyl-sn-glycero-3-phosphoethanolamine (n-C16:1) + Water → sn-Glycero-3-phosphoethanolamine + proton + Hexadecenoate (n-C16:1) | cytoplasm | 3.1.1.5 | ERR1022401.contigs.RAST.CDS.1714 | -
Lysophospholipase L2 (2-acylglycerophosphoethanolamine, n-C18:0) | 2-Acyl-sn-glycero-3-phosphoethanolamine (n-C18:0) + Water → sn-Glycero-3-phosphoethanolamine + proton + octadecanoate (n-C18:0) | cytoplasm | 3.1.1.5 | ERR1022401.contigs.RAST.CDS.1714 | -
Lysophospholipase L2 (2-acylglycerophosphoethanolamine, n-C18:1) | 2-Acyl-sn-glycero-3-phosphoethanolamine (n-C18:1) + Water → sn-Glycero-3-phosphoethanolamine + proton + octadecenoate (n-C18:1) | cytoplasm | 3.1.1.5 | ERR1022401.contigs.RAST.CDS.1714 | -
Lysophospholipase L2 (2-acylglycerophosphoglycerol, n-C12:0) | 2-Acyl-sn-glycero-3-phosphoglycerol (n-C12:0) + Water → laurate + Glycerophosphoglycerol + proton | cytoplasm | 3.1.1.5 | ERR1022401.contigs.RAST.CDS.1714 | -
Lysophospholipase L2 (2-acylglycerophosphoglycerol, n-C14:0) | 2-Acyl-sn-glycero-3-phosphoglycerol (n-C14:0) + Water → Glycerophosphoglycerol + proton + tetradecanoate (n-C14:0) | cytoplasm | 3.1.1.5 | ERR1022401.contigs.RAST.CDS.1714 | -
Lysophospholipase L2 (2-acylglycerophosphoglycerol, n-C14:1) | 2-Acyl-sn-glycero-3-phosphoglycerol (n-C14:1) + Water → Glycerophosphoglycerol + proton + tetradecenoate (n-C14:1) | cytoplasm | 3.1.1.5 | ERR1022401.contigs.RAST.CDS.1714 | -
Lysophospholipase L2 (2-acylglycerophosphoglycerol, n-C16:0) | 2-Acyl-sn-glycero-3-phosphoglycerol (n-C16:0) + Water → Glycerophosphoglycerol + proton + Hexadecanoate (n-C16:0) | cytoplasm | 3.1.1.5 | ERR1022401.contigs.RAST.CDS.1714 | -
Lysophospholipase L2 (2-acylglycerophosphoglycerol, n-C16:1) | 2-Acyl-sn-glycero-3-phosphoglycerol (n-C16:1) + Water → Glycerophosphoglycerol + proton + Hexadecenoate (n-C16:1) | cytoplasm | 3.1.1.5 | ERR1022401.contigs.RAST.CDS.1714 | -
Lysophospholipase L2 (2-acylglycerophosphoglycerol, n-C18:0) | 2-Acyl-sn-glycero-3-phosphoglycerol (n-C18:0) + Water → Glycerophosphoglycerol + proton + octadecanoate (n-C18:0) | cytoplasm | 3.1.1.5 | ERR1022401.contigs.RAST.CDS.1714 | -
Lysophospholipase L2 (2-acylglycerophosphoglycerol, n-C18:1) | 2-Acyl-sn-glycero-3-phosphoglycerol (n-C18:1) + Water → Glycerophosphoglycerol + proton + octadecenoate (n-C18:1) | cytoplasm | 3.1.1.5 | ERR1022401.contigs.RAST.CDS.1714 | -

Subsystem: Glycerophospholipid metabolism